Receptor: VSIR
Organism: Bos taurus

Ligands in cell-cell communication lists:
IGSF11 (Immunoglobulin superfamily member 11): listed by ConnectomeDB2025; inferred from the human pair; PMID 30220083
LGALS9 (Galectin-9): listed by ConnectomeDB2025; inferred from the human pair; PMID 33329552
LRIG1: listed by ConnectomeDB2025; inferred from the human pair; PMID 38758807